Xylose degradation

Organism: Triticum timopheevii subsp. timopheevii
Source: Plant Reactome R-TTI-1119451

Inferred computationally, by protein orthology, from the curated rice pathway; names of forms and residue numbers follow that pathway's proteins.

Parent pathway: Carbohydrate metabolism

Steps in order:

Step 1: Xylose isomerase
D-xylose → D-xylulose
Compartment: cytosol
Enzyme or catalyst: Homologues of xylose isomerase (LOC_OS07G47290), xylose isomerase activity (EC 5.3.1.5)
Where:
  D-xylose = aldehydo-D-xylose
  Homologues of xylose isomerase (LOC_OS07G47290) = any of Tritim_EIv0.3_0211600, Tritim_EIv0.3_0347250
Followed by: step 2

Step 2: Xylulokinase
ATP + D-xylulose → ADP + D-xylulose 5-phosphate + H+
Compartment: cytosol
Enzyme or catalyst: xylulokinase, D-xylulokinase activity (EC 2.7.1.17)
Where:
  xylulokinase = any of Homologues of FGGY family of carbohydrate kinases (LOC_OS07G44660), Tritim_EIv0.3_0400580
  Homologues of FGGY family of carbohydrate kinases (LOC_OS07G44660) = any of Tritim_EIv0.3_0217090, Tritim_EIv0.3_0353620

Genes (5): Tritim_EIv0.3_0211600, Tritim_EIv0.3_0217090, Tritim_EIv0.3_0347250, Tritim_EIv0.3_0353620, Tritim_EIv0.3_0400580